# Glycine, serine and threonine metabolism - Stenotrophomonas rhizophila
KEGG pathway srh00260
Organism: Stenotrophomonas rhizophila (Prokaryotes > Bacteria > other Gammaproteobacteria > Stenotrophomonas)
Projected from a reference pathway through KEGG orthologs, so not all of it need apply to this organism.
Class: Metabolism > Amino acid metabolism

Serine is derived from 3-phospho-D-glycerate, an intermediate of glycolysis, and glycine is derived from serine. Threonine is an essential amino acid, which animals cannot synthesize. In bacteria and plants, threonine is derived from aspartate.

Threonine biosynthesis, aspartate => homoserine => threonine (module M00018, complete in this genome):
Step 1: L-Aspartate => 4-Phospho-L-aspartate. ATP + L-Aspartate <=> ADP + 4-Phospho-L-aspartate (R00480, EC 2.7.2.4). Catalysed by bifunctional aspartokinase / homoserine dehydrogenase 1: BAY15_1743; bifunctional diaminopimelate decarboxylase / aspartate kinase: BAY15_1163.
Step 2: 4-Phospho-L-aspartate => L-Aspartate 4-semialdehyde. L-Aspartate 4-semialdehyde + Orthophosphate + NADP+ <=> 4-Phospho-L-aspartate + NADPH + H+ (R02291, EC 1.2.1.11). Catalysed by aspartate-semialdehyde dehydrogenase: BAY15_2599.
Step 3: L-Aspartate 4-semialdehyde <=> L-Homoserine. L-Homoserine + NAD+ <=> L-Aspartate 4-semialdehyde + NADH + H+ (R01773, EC 1.1.1.3). Catalysed by homoserine dehydrogenase: BAY15_2805; bifunctional aspartokinase / homoserine dehydrogenase 1: BAY15_1743. Alternatively: L-Homoserine + NADP+ <=> L-Aspartate 4-semialdehyde + NADPH + H+ (R01775, EC 1.1.1.3). Catalysed by homoserine dehydrogenase: BAY15_2805; bifunctional aspartokinase / homoserine dehydrogenase 1: BAY15_1743.
Step 4: L-Homoserine => O-Phospho-L-homoserine. ATP + L-Homoserine <=> ADP + O-Phospho-L-homoserine (R01771, EC 2.7.1.39). Catalysed by homoserine kinase: BAY15_1744.
Step 5: O-Phospho-L-homoserine => L-Threonine. O-Phospho-L-homoserine + H2O <=> L-Threonine + Orthophosphate (R01466, EC 4.2.3.1). Catalysed by threonine synthase: BAY15_1745.

Betaine biosynthesis, choline => betaine (module M00555, complete in this genome):
Step 1: Choline => Betaine aldehyde. Choline + Acceptor <=> Betaine aldehyde + Reduced acceptor (R01025, EC 1.1.99.1). Catalysed by choline dehydrogenase: BAY15_3154.
Step 2: Betaine aldehyde => Betaine. Betaine aldehyde + NAD+ + H2O <=> Betaine + NADH + 2 H+ (R02565, EC 1.2.1.8). Catalysed by betaine-aldehyde dehydrogenase: BAY15_3153. Alternatively: Betaine aldehyde + NADP+ + H2O <=> Betaine + NADPH + 2 H+ (R02566, EC 1.2.1.8). Catalysed by betaine-aldehyde dehydrogenase: BAY15_3153.

Glycine cleavage system (module M00621, complete in this genome):
Step 1: Glycine + Lipoylprotein <=> [Protein]-S8-aminomethyldihydrolipoyllysine + CO2 (R03425, EC 1.4.4.2). Catalysed by glycine cleavage system P protein (glycine dehydrogenase): BAY15_2758.
Step 2: [Protein]-S8-aminomethyldihydrolipoyllysine + Tetrahydrofolate <=> Dihydrolipoylprotein + 5,10-Methylenetetrahydrofolate + Ammonia (R04125, EC 2.1.2.10). Catalysed by glycine cleavage system T protein (aminomethyltransferase): BAY15_2828.
Step 3: Dihydrolipoylprotein => Lipoylprotein. Dihydrolipoylprotein + NAD+ <=> Lipoylprotein + NADH + H+ (R03815, EC 1.8.1.4). Catalysed by dihydrolipoyl dehydrogenase: BAY15_2380, BAY15_3267.
Step 4: From the substrate of step 2: Glycine + Tetrahydrofolate => Ammonia + 5,10-Methylenetetrahydrofolate. Glycine + Tetrahydrofolate + NAD+ <=> 5,10-Methylenetetrahydrofolate + Ammonia + CO2 + NADH + H+ (R01221, EC 1.4.1.27). Catalysed by glycine cleavage system P protein (glycine dehydrogenase): BAY15_2758; dihydrolipoyl dehydrogenase: BAY15_2380, BAY15_3267; glycine cleavage system T protein (aminomethyltransferase): BAY15_2828; glycine cleavage system H protein: BAY15_2827.

Cysteine biosynthesis, homocysteine + serine => cysteine (module M00338, complete in this genome):
Step 1: L-Serine + L-Homocysteine => L-Cystathionine. L-Serine + L-Homocysteine <=> L-Cystathionine + H2O (R01290, EC 4.2.1.22). Catalysed by cystathionine beta-synthase: BAY15_0692.
Step 2: L-Cystathionine <=> L-Cysteine. L-Cystathionine + H2O <=> L-Cysteine + Ammonia + 2-Oxobutanoate (R01001, EC 4.4.1.1). Catalysed by cystathionine gamma-lyase: BAY15_0693.

Serine biosynthesis, glycerate-3P => serine (module M00020, partly present):
Step 1: 3-Phospho-D-glycerate <=> 3-Phosphonooxypyruvate. 3-Phospho-D-glycerate + NAD+ <=> 3-Phosphonooxypyruvate + NADH + H+ (R01513, EC 1.1.1.95). Catalysed by D-3-phosphoglycerate dehydrogenase / 2-oxoglutarate reductase: BAY15_1774.
Step 2: 3-Phosphonooxypyruvate <=> O-Phospho-L-serine. O-Phospho-L-serine + 2-Oxoglutarate <=> 3-Phosphonooxypyruvate + L-Glutamate (R04173, EC 2.6.1.52). Catalysed by phosphoserine aminotransferase: BAY15_2298.
Step 3: O-Phospho-L-serine => L-Serine. Reaction R00582. No gene is listed for this step.

Further reactions:
  Glycine <=> L-Serine. 5,10-Methylenetetrahydrofolate + Glycine + H2O <=> Tetrahydrofolate + L-Serine (R00945, EC 2.1.2.1). Catalysed by glycine hydroxymethyltransferase: BAY15_0776.
  L-Serine => Pyruvate. L-Serine <=> Pyruvate + Ammonia (R00220, EC 4.3.1.17, 4.3.1.19). Catalysed by L-serine dehydratase: BAY15_2803; threonine dehydratase: BAY15_3071, BAY15_3551.
  Glycine <=> L-2-Amino-3-oxobutanoic acid. Acetyl-CoA + Glycine <=> CoA + L-2-Amino-3-oxobutanoic acid (R00371, EC 2.3.1.29). Catalysed by glycine C-acetyltransferase: BAY15_0974.
  L-Threonine => 2-Oxobutanoate. L-Threonine <=> 2-Oxobutanoate + Ammonia (R00996, EC 4.3.1.19). Catalysed by threonine dehydratase: BAY15_3071, BAY15_3551.
  L-Threonine => L-2-Amino-3-oxobutanoic acid. L-Threonine + NAD+ <=> L-2-Amino-3-oxobutanoic acid + NADH + H+ (R01465, EC 1.1.1.103). Catalysed by threonine 3-dehydrogenase: BAY15_0976.
  L-Serine => L-Cysteine. L-Serine + Hydrogen sulfide <=> L-Cysteine + H2O (R00891, EC 4.2.1.22). Catalysed by cystathionine beta-synthase: BAY15_0692.
  L-Serine => Phosphatidylserine. CDP-diacylglycerol + L-Serine <=> CMP + Phosphatidylserine (R01800, EC 2.7.8.8). Catalysed by CDP-diacylglycerol---serine O-phosphatidyltransferase: BAY15_0741, BAY15_2251.
  L-Serine => L-Tryptophan. L-Serine + Indoleglycerol phosphate <=> L-Tryptophan + D-Glyceraldehyde 3-phosphate + H2O (R02722, EC 4.2.1.20). Catalysed by tryptophan synthase alpha chain: BAY15_2586; tryptophan synthase beta chain: BAY15_2588.
  D-Glycerate <=> Hydroxypyruvate. D-Glycerate + NAD+ <=> Hydroxypyruvate + NADH + H+ (R01388, EC 1.1.1.81). Catalysed by glyoxylate/hydroxypyruvate/2-ketogluconate reductase: BAY15_2600.
  D-Glycerate <=> Hydroxypyruvate. D-Glycerate + NADP+ <=> Hydroxypyruvate + NADPH + H+ (R01392, EC 1.1.1.79, 1.1.1.81). Catalysed by glyoxylate/hydroxypyruvate/2-ketogluconate reductase: BAY15_2600.
  D-Glycerate => 3-Phospho-D-glycerate. ATP + D-Glycerate <=> ADP + 3-Phospho-D-glycerate (R01514, EC 2.7.1.31). Catalysed by D-glycerate 3-kinase: BAY15_2788.
  2-Phospho-D-glycerate <=> 3-Phospho-D-glycerate (R01518, EC 5.4.2.11). Catalysed by 2,3-bisphosphoglycerate-dependent phosphoglycerate mutase: BAY15_1321.

Modules complete in this genome:
  Cysteine biosynthesis, homocysteine + serine => cysteine (M00338)
  Threonine biosynthesis, aspartate => homoserine => threonine (M00018)
  Betaine biosynthesis, choline => betaine (M00555)
  Glycine cleavage system (M00621)
